A KEGG organism pathway
Organism: Algoriphagus halophytocola (Prokaryotes > Bacteria > Bacteroidota > Algoriphagus)
Genes are placed on KEGG's reference pathway by orthology. The organism may not use every step.
Only part of this genome's gene assignments is listed here.

## Reaction sequence 1 (genes listed for only part of it)
(1) Pyruvate => (R)-2-Methylmalate. Reaction R07399.
(2) (R)-2-Methylmalate <=> 2-Methylmaleate. (R)-2-Methylmalate <=> 2-Methylmaleate + H2O (R03896, EC 4.2.1.35). Catalysed by 3-isopropylmalate/(R)-2-methylmalate dehydratase large subunit: leuC (OM944_09480); 3-isopropylmalate/(R)-2-methylmalate dehydratase small subunit: leuD (OM944_09475).
(3) 2-Methylmaleate <=> D-erythro-3-Methylmalate. 2-Methylmaleate + H2O <=> D-erythro-3-Methylmalate (R03898, EC 4.2.1.35). Catalysed by 3-isopropylmalate/(R)-2-methylmalate dehydratase large subunit: leuC; 3-isopropylmalate/(R)-2-methylmalate dehydratase small subunit: leuD.
(4) D-erythro-3-Methylmalate <=> 2-Oxobutanoate. 2-Oxobutanoate + CO2 + NADH + H+ <=> D-erythro-3-Methylmalate + NAD+ (R00994, EC 1.1.1.85). Catalysed by 3-isopropylmalate dehydrogenase: leuB (OM944_09465).

## Further reactions
Pyruvate => (S)-2-Acetolactate. (S)-2-Acetolactate + CO2 <=> 2 Pyruvate (R00226, EC 2.2.1.6). Catalysed by acetolactate synthase I/II/III large subunit: ilvB (OM944_09500); acetolactate synthase I/III small subunit: ilvN (OM944_09495).
Itaconate <=> Itaconyl-CoA. ATP + Itaconate + CoA <=> ADP + Orthophosphate + Itaconyl-CoA (R02404, EC 6.2.1.5). Catalysed by succinyl-CoA synthetase alpha subunit: sucD (OM944_07695); succinyl-CoA synthetase beta subunit: sucC (OM944_01095).

The pathway described above: C5-Branched dibasic acid metabolism - Algoriphagus halophytocola
KEGG pathway ahao00660
Class: Metabolism > Carbohydrate metabolism

## Modules complete in this genome
Isoleucine biosynthesis, pyruvate => 2-oxobutanoate (M00535)
